Triacylglycerol biosynthesis in Paramuricea clavata

Class: Glycerolipid metabolism. Proteins placed by automatic annotation (unreviewed entries).

Member: diacylglycerol O-acyltransferase (EC 2.3.1.20); long-chain-alcohol O-fatty-acyltransferase (EC 2.3.1.75). Genes: PACLA_8A080275 (A0A7D9EVA9), PACLA_8A066054 (A0A7D9IBE5), PACLA_8A062789 (A0A7D9IGQ3)
  an acyl-CoA + a 1,2-diacyl-sn-glycerol = a triacyl-sn-glycerol + CoA [RHEA:10868]
  a long chain fatty alcohol + a fatty acyl-CoA = a long-chain alcohol wax ester + CoA [RHEA:38443]
